glycerol-3-phosphate shuttle

Organism: Linum usitatissimum
Source: FlaxCyc enzyme list, placed on PMN pathways by enzyme name (computationally predicted pathway/genome database)

Identifier: PWY-6118
Synonyms: G3P shuttle; glycerol-3-P shuttle
Pathway class: Other
Linked pathways: glycerone phosphate -> glycolysis I (from glucose 6-phosphate)
Evidence in the reference record: computational, experimental
References: PMID 2719977

Summary (from the reference record of this pathway):
The rates of oxidation and reduction of NAD and NADH must be balanced for the continuation of both catabolism and anabolism. NADH, produced in the cytosol during glycolysis, need to be oxidized to NAD+. The net NADH oxidation process in the cell occurs primarily via mitochondrial respiration. However, NADH cannot traverse the inner mitochondrial membrane [PMID 16661409]. Therefore, cytosolic reducing equivalents must be transferred to the mitochondria through metabolite shuttles that operate between the two compartments. One such shuttle is the glycerol-3-phosphate shuttle (G3P shuttle). This shuttle involves the combined actions of a cytoplasmic glycerol-3-phosphate dehydrogenase (NAD+) (EC 1.1.1.8) and a FAD-dependent mitochondrial glycerol-3-phosphate dehydrogenase (EC 1.1.5.3). The cytosolic enzyme consumes NADH during the conversion of dihydroxyacetone phosphate to sn-glycerol-3-phosphate, which can pass through the permeable mitochondrial outer membrane. sn-glycerol-3-phosphate is then reoxidized to dihydroxyacetone phosphate at the outer surface of the inner mitochondrial membrane by the mitochondrial FAD-dependent enzyme, which donates the electrons to the mitochondrial quinone pool. The dihydroxyacetone phosphate is subsequently channeled back to the cytosol. The shuttle operates in yeast, animals and plants [PMID 16415206].

Steps:
1. glycerone phosphate + NADH + H+ => sn-glycerol 3-phosphate + NAD+ (EC 1.1.1.8; 1.1.1.8-RXN)
   enzyme: glycerol 3-phosphate dehydrogenase, encoded by LUS10034238.G, LUS10019761.G, LUS10022308.G, LUS10014889.G, LUS10031052.G, LUS10016364.G, LUS10035438.G, LUS10029028.G
   enzyme: Glycerol-3-phosphate dehydrogenase, encoded by LUS10013467.G, LUS10013468.G, LUS10007931.G, LUS10007932.G
   follows step 2
2. an electron-transfer quinone + sn-glycerol 3-phosphate [in] => an electron-transfer quinol + glycerone phosphate [in] (EC 1.1.5.3; RXN-15745; location: inner membrane (sensu Gram-negative Bacteria))
   no enzyme is linked to this step in the database

Genes (12): LUS10034238.G, LUS10013467.G, LUS10013468.G, LUS10019761.G, LUS10022308.G, LUS10014889.G, LUS10031052.G, LUS10016364.G, LUS10007931.G, LUS10007932.G, LUS10035438.G, LUS10029028.G
